AGORA2 Bacteroides fragilis str 3397 T10: Citric acid cycle
Organism: Bacteroides fragilis str 3397 T10
14 reactions and 32 genes.

reaction | equation | compartment | EC | gene rule | PMID
aconitase (half-reaction A, Citrate hydro-lyase) | Citrate ⇌ cis-Aconitate + H2O | cytosol | 4.2.1.3 | (Bacteroides_fragilis_str_3397_T10.RAST.CDS.1642 or Bacteroides_fragilis_str_3397_T10.RAST.CDS.7257) and unknown gene | -
aconitase (half-reaction B, Isocitrate hydro-lyase) | cis-Aconitate + H2O ⇌ Isocitrate | cytosol | 4.2.1.3 | unknown gene and (Bacteroides_fragilis_str_3397_T10.RAST.CDS.7257 or Bacteroides_fragilis_str_3397_T10.RAST.CDS.1642) | -
Oxaloacetate synthase, reversible | Citrate + CoA + H+ ⇌ Acetyl-CoA + H2O + Oxaloacetate | cytosol | 2.3.3.1, 2.3.3.3, 4.1.3.7 | Bacteroides_fragilis_str_3397_T10.RAST.CDS.7255 | -
Malate Dehydrogenase | L-malate + NAD+ ⇌ H+ + NADH + Oxaloacetate | cytosol | 1.1.1.299, 1.1.1.37 | Bacteroides_fragilis_str_3397_T10.RAST.CDS.2975 or Bacteroides_fragilis_str_3397_T10.RAST.CDS.4367 or Bacteroides_fragilis_str_3397_T10.RAST.CDS.7469 | -
phosphoenolpyruvate carboxykinase | ATP + Oxaloacetate ⇌ ADP + CO2 + Phosphoenolpyruvate | cytosol | 4.1.1.49 | Bacteroides_fragilis_str_3397_T10.RAST.CDS.2177 | -
succinate dehyrdogenase | FADH2 + Ubiquinone-8 ⇌ FAD + Ubiquinol-8 | cytosol | 1.3.99.1 | (Bacteroides_fragilis_str_3397_T10.RAST.CDS.1912 or Bacteroides_fragilis_str_3397_T10.RAST.CDS.3945) and (Bacteroides_fragilis_str_3397_T10.RAST.CDS.3944 or Bacteroides_fragilis_str_3397_T10.RAST.CDS.612) | -
fumarate reductase | Fumarate + Menaquinol 8 → Menaquinone 8 + Succinate | cytosol | 1.3.99.1 | (Bacteroides_fragilis_str_3397_T10.RAST.CDS.1912 or Bacteroides_fragilis_str_3397_T10.RAST.CDS.3945) or ((Bacteroides_fragilis_str_3397_T10.RAST.CDS.3944 or Bacteroides_fragilis_str_3397_T10.RAST.CDS.612) and (Bacteroides_fragilis_str_3397_T10.RAST.CDS.1912 or Bacteroides_fragilis_str_3397_T10.RAST.CDS.3945)) | -
succinate dehydrogenase | FAD + Succinate ⇌ FADH2 + Fumarate | cytosol | 1.3.5.2 | (Bacteroides_fragilis_str_3397_T10.RAST.CDS.3944 or Bacteroides_fragilis_str_3397_T10.RAST.CDS.612) and unknown gene and (Bacteroides_fragilis_str_3397_T10.RAST.CDS.1912 or Bacteroides_fragilis_str_3397_T10.RAST.CDS.3945) | -
fumarate reductase | 2-Demethylmenaquinol 8 + Fumarate → 2-Demethylmenaquinone 8 + Succinate | cytosol | 1.3.99.1 | (Bacteroides_fragilis_str_3397_T10.RAST.CDS.3945 or Bacteroides_fragilis_str_3397_T10.RAST.CDS.1912) or ((Bacteroides_fragilis_str_3397_T10.RAST.CDS.3945 or Bacteroides_fragilis_str_3397_T10.RAST.CDS.1912) and (Bacteroides_fragilis_str_3397_T10.RAST.CDS.612 or Bacteroides_fragilis_str_3397_T10.RAST.CDS.3944)) | -
succinate dehydrogenase (irreversible) | Ubiquinone-8 + Succinate → Fumarate + Ubiquinol-8 | cytosol | 1.3.5.2 | (Bacteroides_fragilis_str_3397_T10.RAST.CDS.3945 or Bacteroides_fragilis_str_3397_T10.RAST.CDS.1912) or ((Bacteroides_fragilis_str_3397_T10.RAST.CDS.3944 or Bacteroides_fragilis_str_3397_T10.RAST.CDS.612) and (Bacteroides_fragilis_str_3397_T10.RAST.CDS.1912 or Bacteroides_fragilis_str_3397_T10.RAST.CDS.3945)) | -
fumarate reductase | Fumarate + Ubiquinol-8 → Ubiquinone-8 + Succinate | cytosol | 1.3.99.1 | - | -
succinyl-CoA synthetase (ADP-forming) | ATP + CoA + Succinate ⇌ ADP + phosphate + Succinyl-CoA | cytosol | 6.2.1.5 | (Bacteroides_fragilis_str_3397_T10.RAST.CDS.3516 or Bacteroides_fragilis_str_3397_T10.RAST.CDS.5938 or Bacteroides_fragilis_str_3397_T10.RAST.CDS.3752) and (Bacteroides_fragilis_str_3397_T10.RAST.CDS.5937 or Bacteroides_fragilis_str_3397_T10.RAST.CDS.3753) | -
2-oxoglutarate synthase (rev) | CO2 + Reduced ferredoxin + Succinyl-CoA ⇌ 2-Oxoglutarate + CoA + Oxidized ferredoxin + H+ | cytosol | 1.2.7.3 | (Bacteroides_fragilis_str_3397_T10.RAST.CDS.2959 or Bacteroides_fragilis_str_3397_T10.RAST.CDS.3559 or Bacteroides_fragilis_str_3397_T10.RAST.CDS.1561 or Bacteroides_fragilis_str_3397_T10.RAST.CDS.2172 or Bacteroides_fragilis_str_3397_T10.RAST.CDS.3701) or Bacteroides_fragilis_str_3397_T10.RAST.CDS.2962 or (Bacteroides_fragilis_str_3397_T10.RAST.CDS.2173 or Bacteroides_fragilis_str_3397_T10.RAST.CDS.3560 or Bacteroides_fragilis_str_3397_T10.RAST.CDS.2961 or Bacteroides_fragilis_str_3397_T10.RAST.CDS.3700 or Bacteroides_fragilis_str_3397_T10.RAST.CDS.350) or (Bacteroides_fragilis_str_3397_T10.RAST.CDS.1560 or Bacteroides_fragilis_str_3397_T10.RAST.CDS.2958 or Bacteroides_fragilis_str_3397_T10.RAST.CDS.5394) | -
Fumarase | Fumarate + H2O ⇌ L-malate | cytosol | 4.2.1.2 | Bacteroides_fragilis_str_3397_T10.RAST.CDS.4475 or Bacteroides_fragilis_str_3397_T10.RAST.CDS.3275 | -